MapMan bin: Coenzyme metabolism > prenylquinone biosynthesis > plastoquinone biosynthesis > MSBQ-methyltransferase (APG1)
Species: Petunia axillaris
Database: MapMan bin assignment (PLAZA 5.0)
Identifier: 7.8.4.2
Parent bin: Coenzyme metabolism > prenylquinone biosynthesis > plastoquinone biosynthesis

Genes assigned to this bin (2):
- Peaxi162Scf00165g00062
- Peaxi162Scf00467g00812
